# Cell wall organisation > pectin > rhamnogalacturonan I > modification and degradation > glycosyltransferase (MUCI70)

Organism: Ananas comosus
Source: MapMan bin assignment (PLAZA 5.0)

Genes assigned to this bin (3):
- LOC109718126 (uncharacterized LOC109718126)
- LOC109722304 (uncharacterized LOC109722304)
- LOC109717823 (uncharacterized LOC109717823)

Identifier: 21.3.2.2.5
Parent bin: Cell wall organisation > pectin > rhamnogalacturonan I > modification and degradation
